Organism: Oryza sativa japonica
Source: OryzaCyc PMN 17 (computationally predicted pathway/genome database)

Reactions in order:
1. L-fucopyranose + ATP => β-L-fucose 1-phosphate + ADP + H+ (EC 2.7.1.52)
   enzyme: fucokinase, encoded by Os03g0115100
2. H+ + β-L-fucose 1-phosphate + GTP => GDP-β-L-fucose + pyrophosphate (EC 2.7.7.30)
   enzyme: fucose-1-phosphate guanylyltransferase, encoded by Os03g0115100

Genes (1): Os03g0115100

Pathway name: GDP-L-fucose biosynthesis II (from L-fucose)

Identifier: PWY-6
Pathway class: GDP-sugar Biosynthesis

Summary:
Supporting evidence for this pathway in Oryza sativa Japonica Group: This pathway is on the list of Accept-If-Predicted Pathways (AIPP) generated for the COMET project, which includes pathways that are present widely throughout the plant kingdom. The AIPP list contains pathways that are automatically accepted if they are predicted for any plant species database. However, AIPP pathways are not automatically imported into databases if they are not predicted by the Pathologic program. Summary from MetaCyc: General Background L-Fucose is an important monosaccharide found in a diverse array of organisms. It is a carbohydrate component of bacterial lipopolysaccharides, mammalian and plant glycoproteins (such as the human antigenic glycoproteins or glycolipids of erythrocyte membranes) and various plant cell wall polysaccharides. It is found in xyloglucans and rhamnogalacturonans I and II. Fucosylation is performed by fucosyltransferases which require the activated form GDP-L-fucose (GDP-Fuc) as the donor substrate. The formation of UDP-Fuc occurs via two routes: a) a salvage pathway leading to the formation of UDP-Fuc from free L-fucose (this pathway), and b) a de novo synthesis route from GDP-D-mannose (GDP-L-fucose biosynthesis I (from GDP-D-mannose)). In plants, biosynthesis of GDP-L-fucose is thought to occur mainly through de novo synthesis. The primary role of the sugar salvage pathways is presumed to be in the recycling of sugars derived from the turnover of macromolecules such as polysaccharides, galactolipids and proteoglycans, which have sugar components. Although the presence of GDP-L-fucose pyrophosphorylase activity in sycamore cell cultures and corn roots has been suggested [PMID 5704313, 646802] no enzyme of this pathway have yet been described in plants.
